Organism: Streptomyces tsukubensis NRRL18488. Proteins placed by automatic annotation (unreviewed entries).

Sub-pathway: N-formimidoyl-L-glutamate from L-histidine
Step 1 of 3: histidine ammonia-lyase (EC 4.3.1.3). Genes: hutH (STSU_012375, A0A7G3UET1)
  L-histidine = trans-urocanate + NH4(+) [RHEA:21232]
Step 2 of 3: urocanate hydratase (EC 4.2.1.49). Genes: hutU (STSU_022180, I2MZH8)
  4-imidazolone-5-propanoate = trans-urocanate + H2O [RHEA:13101]
Step 3 of 3: imidazolonepropionase (EC 3.5.2.7). Genes: hutI (STSU_022195, I2MZG6)
  4-imidazolone-5-propanoate + H2O = N-formimidoyl-L-glutamate [RHEA:23660]

Pathway: L-histidine degradation into L-glutamate (amino-acid degradation) in Streptomyces tsukubensis NRRL18488.
